# Streptomycin biosynthesis - Xanthomonas cannabis DAR41331
KEGG pathway xcd00521
Organism: Xanthomonas cannabis DAR41331
Projected from a reference pathway through KEGG orthologs, so not all of it need apply to this organism.
Only part of this genome's gene assignments is listed here.
Class: Metabolism > Biosynthesis of other secondary metabolites

## Reactions
- dTDP-glucose => dTDP-4-oxo-6-deoxy-D-glucose. dTDP-glucose <=> dTDP-4-oxo-6-deoxy-D-glucose + H2O (R06513, EC 4.2.1.46). Catalysed by dTDP-glucose 4,6-dehydratase: rfbB (RZV17_16710).
